umbelliferone biosynthesis

Organism: Arabidopsis halleri
Source: AhalleriCyc enzyme list, placed on PMN pathways by enzyme name (computationally predicted pathway/genome database)

Steps:
1. 4-coumarate + coenzyme A + ATP => (E)-4-coumaroyl-CoA + AMP + diphosphate (EC 6.2.1.12; 4-COUMARATE--COA-LIGASE-RXN)
   enzyme: 4-coumarate--CoA ligase, encoded by Ah1G50220, Ah6G39870, Ah3G25850, Ah3G25860, Ah2G13360
2. (E)-4-coumaroyl-CoA + 2-oxoglutarate + dioxygen => 2,4-dihydroxycinnamoyl-CoA + succinate + CO2 (EC 1.14.11; RXN-12963)
   enzyme: 4-coumaroyl 2-hydroxylase, encoded by Ah3G14380, Ah6G13510
3. 2,4-dihydroxycinnamoyl-CoA => umbelliferone + coenzyme A (RXN-12965; spontaneous)

Genes (7): Ah1G50220, Ah6G39870, Ah3G25850, Ah3G25860, Ah2G13360, Ah3G14380, Ah6G13510

Identifier: PWY-6982
Pathway class: Coumarins Biosynthesis
Linked pathways: 4-coumarate -> phenylpropanoid biosynthesis, initial reactions
Evidence in the reference record: computational

Summary (from the reference record of this pathway):
Umbelliferone is a coumarin found in all higher plants and an important intermediate in the synthesis of more complex derivatives, such as poly-hydroxylated/methoxylated/prenylated coumarins, furanocoumarins and pyranocoumarins. Early tracer experiments performed with Anthoxanthum nitens (vanilla grass) and Melilotus officinalis [PMID 13805037] and with Lavandula angustifolia (lavender) [PMID 13873722] showed that cinnamate is incorporated into coumarin and 7-hydroxycoumarins and that para-hydroxylation was a prerequisite for ortho-hydroxylation. These observations lead to proposing that umbelliferone is formed after the ortho-hydroxylation of 4-coumarate that leads to synthesis of 2,4-dihydroxycinnamate, and that the latter is subsequently transformed into umbelliferone by the spontaneous closure of the lactone ring, which occurs under acidic or neutral conditions (reviewed in ). 4-coumaroyl 2'-hydroxylase, a 2-oxoglutarate-dependent dioxygenase enzyme that catalyzes this hydroxylation, was identified much later from the common rue, Ruta graveolens [PMID 22168819]. The purified enzyme could not accept 4-coumarate, but catalyzed the hydroxylation of the activated form 4-coumaroyl-CoA, producing 2,4-dihydroxycinnamate which undergoes spontaneous lactonization to form umbelliferone. The same enzyme can also hydroxylate 6'-hydroxyferuloyl-CoA, forming 6'-hydroxyferuloyl-CoA that lactonizes spontaneously to form scopoletin [PMID 22168819] (see scopoletin biosynthesis). and
